Histidine biosynthesis in Paracholeplasma brassicae O502

Genome GCF_000967915.1 (Mycoplasmota); 1 of 11 orthologous groups present.

- PrsA, Phosphoribosylpyrophosphate synthetase (COG0462; EC 2.7.6.1): BN853_RS00080 (WP_030003911.1, 324 aa)
  D-ribose 5-phosphate + ATP = 5-phospho-alpha-D-ribose 1-diphosphate + AMP + H(+)
Not found in this genome: HisG (COG0040), HisI2 (COG0140), HisI1 (COG0139), HisA (COG0106), HisF (COG0107), HisH (COG0118), HisB2 (COG0131), HisB1/GmhB (COG0241), HIS2 (COG1387), HisD (COG0141)
